# Glycerophospholipid metabolism - Costertonia aggregata
KEGG pathway cagg00564
Organism: Costertonia aggregata (Prokaryotes > Bacteria > Bacteroidota > Costertonia)
The steps and any description are KEGG's general ones. This genome's genes are matched to them by orthology.
Class: Metabolism > Lipid metabolism

Phosphatidylethanolamine (PE) biosynthesis, PA => PS => PE (module M00093, complete in this genome)
1. Phosphatidate => CDP-diacylglycerol. CTP + Phosphatidate <=> Diphosphate + CDP-diacylglycerol (R01799, EC 2.7.7.41). Catalysed by phosphatidate cytidylyltransferase: HYG79_02630.
2. CDP-diacylglycerol => Phosphatidylserine. CDP-diacylglycerol + L-Serine <=> CMP + Phosphatidylserine (R01800, EC 2.7.8.8). Catalysed by CDP-diacylglycerol---serine O-phosphatidyltransferase: HYG79_13785.
3. Phosphatidylserine => Phosphatidylethanolamine. Phosphatidylserine <=> Phosphatidylethanolamine + CO2 (R02055, EC 4.1.1.65). Catalysed by phosphatidylserine decarboxylase: HYG79_02635, HYG79_08960.

Further reactions
1,2-Diacyl-sn-glycerol => Phosphatidate. ATP + 1,2-Diacyl-sn-glycerol <=> ADP + Phosphatidate (R02240, EC 2.7.1.107). Catalysed by diacylglycerol kinase (ATP): HYG79_16100.
Phosphatidylcholine => 1-Acyl-sn-glycero-3-phosphocholine. Phosphatidylcholine + H2O <=> 1-Acyl-sn-glycero-3-phosphocholine + Fatty acid (R01315, EC 3.1.1.4). Catalysed by phospholipase A1/A2: HYG79_06300.
Phosphatidylcholine => 2-Acyl-sn-glycero-3-phosphocholine. Phosphatidylcholine + H2O <=> 2-Acyl-sn-glycero-3-phosphocholine + Fatty acid (R01316, EC 3.1.1.32). Catalysed by phospholipase A1/A2: HYG79_06300.
sn-Glycero-3-phosphocholine => sn-Glycerol 3-phosphate + Choline. sn-Glycero-3-phosphocholine + H2O <=> Choline + sn-Glycerol 3-phosphate (R01030, EC 3.1.4.46). Catalysed by glycerophosphoryl diester phosphodiesterase: HYG79_10430.
sn-Glycerol 3-phosphate <=> Glycerone phosphate. sn-Glycerol 3-phosphate + NAD+ <=> Glycerone phosphate + NADH + H+ (R00842, EC 1.1.1.94). Catalysed by glycerol-3-phosphate dehydrogenase (NAD(P)+): HYG79_09305.
1-Acyl-sn-glycerol 3-phosphate => Phosphatidate. Phosphatidate + CoA <=> 1-Acyl-sn-glycerol 3-phosphate + Acyl-CoA (R02241, EC 2.3.1.51). Catalysed by 1-acyl-sn-glycerol-3-phosphate acyltransferase: HYG79_07280, HYG79_07435.
sn-Glycerol 3-phosphate <=> Glycerone phosphate. sn-Glycerol 3-phosphate + NADP+ <=> Glycerone phosphate + NADPH + H+ (R00844, EC 1.1.1.94). Catalysed by glycerol-3-phosphate dehydrogenase (NAD(P)+): HYG79_09305.
sn-Glycerol 3-phosphate <=> Glycerone phosphate. sn-Glycerol 3-phosphate + FAD <=> Glycerone phosphate + FADH2 (R00848, EC 1.1.5.3). Catalysed by glycerol-3-phosphate dehydrogenase: HYG79_09300.
Phosphatidylserine => 2-Acyl-sn-glycero-3-phosphoserine. Phosphatidylserine + H2O <=> 2-Acyl-sn-glycero-3-phosphoserine + Fatty acid (R04034, EC 3.1.1.32). Catalysed by phospholipase A1/A2: HYG79_06300.
Phosphatidylethanolamine => 1-Acyl-sn-glycero-3-phosphoethanolamine. Phosphatidylethanolamine + H2O <=> 1-Acyl-sn-glycero-3-phosphoethanolamine + Fatty acid (R02053, EC 3.1.1.4). Catalysed by phospholipase A1/A2: HYG79_06300.
sn-Glycero-3-phosphoethanolamine => Ethanolamine + sn-Glycerol 3-phosphate. sn-Glycero-3-phosphoethanolamine + H2O <=> Ethanolamine + sn-Glycerol 3-phosphate (R01470, EC 3.1.4.46). Catalysed by glycerophosphoryl diester phosphodiesterase: HYG79_10430.
Phosphatidylethanolamine => 2-Acyl-sn-glycero-3-phosphoethanolamine. Phosphatidylethanolamine + H2O <=> 2-Acyl-sn-glycero-3-phosphoethanolamine + Fatty acid (R02054, EC 3.1.1.32). Catalysed by phospholipase A1/A2: HYG79_06300.
Phosphatidylglycerol => Cardiolipin. 2 Phosphatidylglycerol <=> Cardiolipin + Glycerol (R07390, EC 2.7.8.-). Catalysed by cardiolipin synthase A/B: cls (HYG79_14850), cls (HYG79_06395).

Modules complete in this genome
Phosphatidylethanolamine (PE) biosynthesis, PA => PS => PE (M00093)
